One subsystem of EMBL GEMs Streptomyces acidiscabies 84 104, a genome-scale metabolic model of Streptomyces acidiscabies 84 104: 4 reactions and 1 gene.
The model file names no subsystems; reactions are grouped by the subsystem or pathway that their identifiers have in BiGG, VMH, KEGG or MetaCyc, so a group may be only a fragment of its pathway.

- D-Glucarate [extracellular space] + H+ [extracellular space] ⇌ D-Glucarate [cytosol] + H+ [cytosol]. D-glucarate transport via proton symport, reversible, no gene assigned.
- 3-hydroxycinnamic acid [extracellular space] + H+ [extracellular space] ⇌ 3-hydroxycinnamic acid [cytosol] + H+ [cytosol]. 3-hydroxycinnamic acid transport via proton symport, reversible, encoded by ACSCB5_RS30655 [WP_010359137_1].
- 3-(3-hydroxy-phenyl)propionate [extracellular space] + H+ [extracellular space] ⇌ 3-(3-hydroxy-phenyl)propionate [cytosol] + H+ [cytosol]. 3-(3-hydroxyphenyl)propionate transport via proton symport, reversible, encoded by ACSCB5_RS30655 [WP_010359137_1].
- H+ [extracellular space] + Phenylpropanoate [extracellular space] ⇌ H+ [cytosol] + Phenylpropanoate [cytosol]. 3-phenylpropionate transport via proton symport, reversible, no gene assigned.

Subsystem: Putative Transporters